One subsystem of 16bestgem Ectocarpus fasciculatus MALE, a genome-scale metabolic model of Ectocarpus fasciculatus: 3 reactions and 2 genes.

1. L-Tyrosine,L-dopa:oxygen oxidoreductase
   L-tyrosine + dioxygen → dopaquinone + H2O  (cytosol)
   Genes: (E_fasciculatus_M_contig222_7501_1) or (E_fasciculatus_M_contig191_6004_1)

2. rxn02609
   dopaquinone + leucodopachrome → L-dopachrome + L-dopa  (cytosol)

3. rxn11972
   dopaquinone → H+ + leucodopachrome  (cytosol)

Genes: E_fasciculatus_M_contig222_7501_1, E_fasciculatus_M_contig191_6004_1

Subsystem: L-dopa and L-dopachrome biosynthesis